Purine salvage in Methylobacter S3L5C

Genome GCF_022788635.1 (Gammaproteobacteria); 4 of 5 orthologous groups present.

- XapA, Purine nucleoside phosphorylase (COG0005; EC 2.4.2.1): KKZ03_RS19055 (WP_243218333.1, 246 aa)
- Apt, Adenine/guanine phosphoribosyltransferases (COG0503; EC 2.4.2.7): KKZ03_RS12975 (WP_243217252.1, 171 aa)
- HptA, Hypoxanthine-guanine phosphoribosyltransferase (COG0634; EC 2.4.2.8): KKZ03_RS19050 (WP_243218332.1, 185 aa)
- Hpt1, Hypoxanthine phosphoribosyltransferase (COG2236; EC  2.4.2.8;EC 2.4.2.22): KKZ03_RS21085 (WP_243218715.1, 204 aa)
Not found in this genome: DeoD (COG0813)
